# 12 > 4 > 2 > 2 > 1

Organism: Solanum tuberosum
Source: MapMan bin assignment (Mercator4 v7, UniTato)

Genes assigned to this bin (1):
- Soltu.DM.06G014770

Identifier: 12.4.2.2.1
Parent bin: 12 > 4 > 2 > 2
